# Arachidonic acid metabolism - Brachypodium distachyon (stiff brome)
KEGG pathway bdi00590
Organism: Brachypodium distachyon (stiff brome) (Eukaryotes > Plants > Monocots > Grass family)
Derived from the reference map by orthology, which does not show that the pathway is active here.
Class: Metabolism > Lipid metabolism

Reactions:
- Phosphatidylcholine <=> Arachidonate. Phosphatidylcholine + H2O <=> 1-Acyl-sn-glycero-3-phosphocholine + Arachidonate (R01317, EC 3.1.1.4). Catalysed by secretory phospholipase A2: 100831994; TAG lipase / steryl ester hydrolase / phospholipase A2 / LPA acyltransferase: 100825185, 100830722.
- Prostaglandin H2 <=> Prostaglandin E2 (R02265, EC 5.3.99.3). Catalysed by microsomal prostaglandin-E synthase 2: 100832419.
- Prostaglandin E2 => Prostaglandin F2alpha. Prostaglandin F2alpha + NADP+ <=> Prostaglandin E2 + NADPH + H+ (R02581, EC 1.1.1.184, 1.1.1.189). Catalysed by carbonyl reductase 1: 100836851, 100843489, 100844524.
- Leukotriene A4 => Leukotriene B4. Leukotriene A4 + H2O <=> Leukotriene B4 (R03057, EC 3.3.2.6). Catalysed by leukotriene-A4 hydrolase: 100828470.
- Leukotriene C4 => Leukotriene D4. Leukotriene C4 + H2O <=> Leukotriene D4 + L-Glutamate (R09875, EC 3.4.19.14). Catalysed by gamma-glutamyltranspeptidase / glutathione hydrolase / leukotriene-C4 hydrolase: 100821691, 100844645.
